Organism: Roseovarius atlanticus. Proteins placed by automatic annotation (unreviewed entries).

Sub-pathway: D-alanine from L-alanine
Step 1 of 1: alanine racemase (EC 5.1.1.1). Genes: XM53_02190 (A0A0T5P0D3)
  L-alanine = D-alanine [RHEA:20249]

Pathway: D-alanine biosynthesis (amino-acid biosynthesis) in Roseovarius atlanticus.
